Organism: Lotus japonicus
Source: MapMan bin assignment (PLAZA 5.0)

Ferrochelatase (4):
Lj1g0005010 Lj1g0017069 Lj4g0012822 Lj6g0018171

Oxygenase (2):
Lj1g0000008, Lj5g0008202

Phytochromobilin synthase (1):
LjContig00081g0007858

MapMan bin: Coenzyme metabolism > tetrapyrrol biosynthesis > heme biosynthesis and modification
Identifier: 7.12.5
Parent bin: Coenzyme metabolism > tetrapyrrol biosynthesis
Child terms with annotated genes: Coenzyme metabolism > tetrapyrrol biosynthesis > heme biosynthesis and modification > ferrochelatase (4); Coenzyme metabolism > tetrapyrrol biosynthesis > heme biosynthesis and modification > heme oxygenase (2); Coenzyme metabolism > tetrapyrrol biosynthesis > heme biosynthesis and modification > phytochromobilin synthase (1)
